A KEGG organism pathway
Organism: Glutamicibacter ectropisis (Prokaryotes > Bacteria > Actinomycetota > Glutamicibacter)
Projected from a reference pathway through KEGG orthologs, so not all of it need apply to this organism.
Only part of this genome's gene assignments is listed here.

Reactions
* Trinitrotoluene => 4-Hydroxylamino-2,6-dinitrotoluene. Trinitrotoluene + 2 NADPH + 2 H+ <=> 4-Hydroxylamino-2,6-dinitrotoluene + 2 NADP+ + H2O (R08014, EC 1.-.-.-). Catalysed by N-ethylmaleimide reductase: QMQ05_15110.
* Trinitrotoluene => 4-Hydroxylamino-2,6-dinitrotoluene. Trinitrotoluene + 2 NADH + 2 H+ <=> 4-Hydroxylamino-2,6-dinitrotoluene + 2 NAD+ + H2O (R08017, EC 1.-.-.-). Catalysed by N-ethylmaleimide reductase: QMQ05_15110.
* Trinitrotoluene => 2-Hydroxylamino-4,6-dinitrotoluene. Trinitrotoluene + 2 NADH + 2 H+ <=> 2-Hydroxylamino-4,6-dinitrotoluene + 2 NAD+ + H2O (R08042, EC 1.-.-.-). Catalysed by N-ethylmaleimide reductase: QMQ05_15110.

The pathway described above: Nitrotoluene degradation - Glutamicibacter ectropisis
KEGG pathway gey00633
Class: Metabolism > Xenobiotics biodegradation and metabolism
